DTDP-L-rhamnose biosynthesis in Pseudomonas japonica

Class: Carbohydrate biosynthesis. Proteins placed by automatic annotation (unreviewed entries).

Member: dTDP-4-dehydrorhamnose 3,5-epimerase (EC 5.1.3.13). Genes: SAMN05444352_102226 (A0A239B1N3)
  dTDP-4-dehydro-6-deoxy-alpha-D-glucose = dTDP-4-dehydro-beta-L-rhamnose [RHEA:16969]
Member: dTDP-4-dehydrorhamnose reductase (EC 1.1.1.133). Genes: SAMN05444352_102227 (A0A239B2T4), SAMN05444352_107236 (A0A239EE76)
  dTDP-beta-L-rhamnose + NADP(+) = dTDP-4-dehydro-beta-L-rhamnose + NADPH + H(+) [RHEA:21796]
